EMBL GEMs Scytonema tolypothrichoides VB 61278: Anaplerotic Reactions
Organism: Scytonema tolypothrichoides VB 61278
5 reactions and 4 genes.
The model file names no subsystems; reactions are grouped by the subsystem or pathway that their identifiers have in BiGG, VMH, KEGG or MetaCyc, so a group may be only a fragment of its pathway.

1. Isocitrate lyase, EC 4.1.3.1
   Isocitrate -> Glyoxylate + Succinate  (cytosol)

2. Malic enzyme (NADP), EC 1.1.1.40
   L-Malate + NADP+ -> CO2 + NADPH + Pyruvate  (cytosol)
   Genes: WP_048868234.1

3. Inorganic diphosphatase, EC 3.6.1.1
   H2O + Diphosphate -> H+ + 2 Phosphate  (cytosol)
   Genes: WP_048866278.1 or WP_048866866.1

4. Inorganic triphosphatase, EC 3.6.1.25
   H2O + Inorganic triphosphate -> H+ + Phosphate + Diphosphate  (cytosol)
   Genes: WP_048866866.1

5. Phosphoenolpyruvate carboxylase, EC 4.1.1.31
   CO2 + H2O + Phosphoenolpyruvate -> H+ + Oxaloacetate + Phosphate  (cytosol)
   Genes: WP_071654164.1